Organism: Terrilactibacillus tamarindi. Proteins placed by automatic annotation (unreviewed entries).

Sub-pathway: (R,R)-butane-2,3-diol from pyruvate
Step 2 of 3: acetolactate decarboxylase (EC 4.1.1.5). Genes: budA (GMB86_01950, A0A6N8CNJ2)
  (2S)-2-acetolactate + H(+) = (R)-acetoin + CO2 [RHEA:21580]

Pathway: (R,R)-butane-2,3-diol biosynthesis (polyol metabolism) in Terrilactibacillus tamarindi.
